One subsystem of 488730.15 (emmamglass/ProbioticsAndWomensHealth), a genome-scale metabolic model of Burkholderia arboris: 22 reactions and 49 genes.
The model file names no subsystems; reactions are grouped by the subsystem or pathway that their identifiers have in BiGG, VMH, KEGG or MetaCyc, so a group may be only a fragment of its pathway.
Identifiers like bcj:BCAM2283 are KEGG genes, often of other species, which seem to stand in for this genome's matching genes.

- L-Fucose + NAD <=> L-Fucono-1,5-lactone + NADH + H+ in the cytosol. L-fucose:NAD+ 1-oxidoreductase (EC 1.1.1.122), encoded by bcj:BCAM2283 or bri:FDF13_08190 or bcep:APZ15_33875 or hadh:FRZ61_39140 or bcep:APZ15_33890.
- GDP-6-deoxy-D-talose + NADP <=> GDP-4-dehydro-D-rhamnose + NADPH + H+ in the cytosol. GDP-6-deoxy-D-talose:NADP+ 4-oxidoreductase (EC 1.1.1.135), encoded by bmec:WJ16_23945 or bgp:BGL_1c06400.
- GDP-6-deoxy-D-talose + NAD <=> NADH + H+ + GDP-4-dehydro-D-rhamnose in the cytosol. GDP-6-deoxy-D-talose:NAD+ 4-oxidoreductase (EC 1.1.1.135), encoded by bmec:WJ16_23945 or bgp:BGL_1c06400.
- D-Mannose1-phosphate + GTP => PPi + GDP-mannose in the cytosol. Mannose-1-Phosphate Guanylyltransferase (EC 2.7.7.13), encoded by bpyr:ABD05_09410 or alr:DS731_10395 or afu:AF_1097 or bcep:APZ15_17970 or rva:Rvan_2201 or nde:NIDE3388 or bsem:WJ12_24250.
- GDP-mannose => H2O + GDP-4-dehydro-D-rhamnose in the cytosol. GDP-D-mannose 4,6-dehydratase (EC 4.2.1.47), encoded by bcn:Bcen_4397 or bgo:BM43_2087 or hty:BN2458_PEG0800.
- L-Fuculose1-phosphate <=> L-Lactaldehyde + Glycerone-phosphate in the cytosol. L-Fuculose-1-Phosphate Lactaldehyde-Lyase (EC 4.1.2.17), encoded by rpne:NCTC8284_00979 or brw:GOP56_05550 or swi:Swit_1648 or bps:BPSL0937 or bur:Bcep18194_B0077.
- D-fructose-1-phosphate <=> Glycerone-phosphate + D-Glyceraldehyde in the cytosol. D-Fructose 1-phosphate D-glyceraldehyde-3-phosphate-lyase (EC 4.1.2.13), encoded by bstl:BBJ41_15675.
- ATP + D-Glyceraldehyde <=> ADP + H+ + Glyceraldehyde3-phosphate in the cytosol. ATP:D-glyceraldehyde 3-phosphotransferase (EC 2.7.1.28), encoded by bceo:I35_7048.
- D-Mannitol + Protein N-pros-phosphohistidine <=> Protein histidine + 1-O-phosphonato-D-mannitol in the cytosol. Protein-N(pai)-phosphohistidine:sugar N(pai)-phosphotransferase (EC 2.7.1.69), encoded by dat:HRM2_08670.
- D-Fructose + Protein N-pros-phosphohistidine <=> D-fructose-1-phosphate + Protein histidine in the cytosol. Protein-N(pai)-phosphohistidine:sugar N(pai)-phosphotransferase (EC 2.7.1.69), encoded by say:TPY_2422 or emu:EMQU_1527.
- ATP + D-Fructose <=> D-fructose-1-phosphate + ADP + H+ in the cytosol. ATP:D-fructose 1-phosphotransferase (EC 2.7.1.3), encoded by haz:A9404_09215 or hmar:HVMH_1610.
- beta-D-Mannose + Protein N-pros-phosphohistidine <=> D-mannose-6-phosphate + Protein histidine in the cytosol. Protein-N(pai)-phosphohistidine:sugar N(pai)-phosphotransferase (EC 2.7.1.69), encoded by lzh:D1B17_12095 or bcep:APZ15_02190.
- D-mannose-6-phosphate <=> 6-O-phosphonato-beta-D-fructofuranose in the cytosol. D-mannose-6-phosphate aldose-ketose-isomerase (EC 5.3.1.8), encoded by bpyr:ABD05_09410 or cnr:EB819_00195 or afu:AF_1097 or bcep:APZ15_17970 or rva:Rvan_2201 or bsem:WJ12_24250 or bxe:Bxe_A3713 or nab:B1sIIB91_02610.
- D-Fructose + ATP <=> ADP + H+ + 6-O-phosphonato-beta-D-fructofuranose in the cytosol. ATP:D-fructose 6-phosphotransferase (EC 2.7.1.1, 2.7.1.4), encoded by bcep:APZ15_02780 or micg:GJV80_01630 or bsem:WJ12_13015 or bsem:WJ12_07595.
- D-Mannose1-phosphate <=> D-mannose-6-phosphate in the cytosol. D-Mannose 6-phosphate 1,6-phosphomutase (EC 5.4.2.8), encoded by bpyr:ABD05_10095.
- NAD + D-Mannitol <=> NADH + H+ + D-Fructose in the cytosol. D-Mannitol:NAD+ 2-oxidoreductase (EC 1.1.1.11, 1.1.1.124, 1.1.1.138), encoded by psts:E05_23030 or bstl:BBJ41_15880.
- NAD + Sorbitol <=> NADH + H+ + D-Fructose in the cytosol. D-Glucitol:NAD+ 2-oxidoreductase (EC 1.1.1.124, 1.1.1.138, 1.1.1.14), encoded by ypa:YPA_1997.
- Levan + H2O <=> D-Fructose in the cytosol. beta-D-Fructan fructohydrolase (EC 3.2.1.80), encoded by marf:CJ739_2575.
- FAD + Sorbitol <=> L-Sorbose + FADH2 in the cytosol. D-Sorbitol:(acceptor) 1-oxidoreductase (EC 1.1.99.21), encoded by bpyr:ABD05_03035.
- L-Rhamnonate => 2-Dehydro-3-deoxy-L-rhamnonate + H2O in the cytosol. L-Rhamnonate hydro-lyase (EC 4.2.1.90), encoded by bgl:bglu_2g19700 or bpyr:ABD05_20730.
- D-Allose 6-phosphate <=> Allulose 6-phosphate in the cytosol. D-Allose-6-Phosphate Aldose-Ketose-Isomerase (EC 5.3.1.-), encoded by pcay:FRD00_24375 or dfg:B0537_15720.
- L-Fuconate => 2-Dehydro-3-deoxy-L-fuconate + H2O in the cytosol. L-Fuconate hydro-lyase (EC 4.2.1.68), encoded by bsem:WJ12_31310.

Subsystem: Fructose and mannose metabolism